Citric acid cycle in Erysipelotrichaceae bacterium 6 1 45
Subsystem of AGORA2 Erysipelotrichaceae bacterium 6 1 45, a genome-scale metabolic model of Erysipelotrichaceae bacterium 6 1 45, version 2.01. It holds 9 reactions and 5 genes.

1. aconitase (half-reaction A, Citrate hydro-lyase), EC 4.2.1.3
   Citrate <=> cis-Aconitate + Water  (cytosol)
   Genes: HMPREF0981_RS11570 and unknown gene

2. aconitase (half-reaction B, Isocitrate hydro-lyase), EC 4.2.1.3
   cis-Aconitate + Water <=> Isocitrate  (cytosol)
   Genes: HMPREF0981_RS11570 and unknown gene

3. isocitrate dehydrogenase NAD, EC 1.1.1.41
   Isocitrate + Nicotinamide adenine dinucleotide <=> 2-Oxoglutarate + Carbon dioxide + Nicotinamide adenine dinucleotide - reduced  (cytosol)
   Genes: HMPREF0981_RS11560

4. fumarate reductase, EC 1.3.99.1
   Fumarate + Menaquinol 8 => Menaquinone 8 + Succinate  (cytosol)

5. fumarate reductase, EC 1.3.99.1
   2-Demethylmenaquinol 8 + Fumarate => 2-Demethylmenaquinone 8 + Succinate  (cytosol)

6. fumarate reductase, EC 1.3.99.1
   Fumarate + Ubiquinol-8 => Ubiquinone-8 + Succinate  (cytosol)

7. Fumarase, EC 4.2.1.2
   Fumarate + Water <=> L-malate  (cytosol)
   Genes: HMPREF0981_RS19550

8. Oxaloacetate synthase, reversible, EC 2.3.3.1, 2.3.3.3, 4.1.3.7
   Citrate + Coenzyme A + proton <=> Acetyl-CoA + Water + Oxaloacetate  (cytosol)
   Genes: HMPREF0981_RS11565

9. phosphoenolpyruvate carboxykinase, EC 4.1.1.49
   ATP + Oxaloacetate <=> ADP + Carbon dioxide + Phosphoenolpyruvate  (cytosol)
   Genes: HMPREF0981_RS19180